Protein modification > phosphorylation > protein serine/threonine phosphatase superfamily > PPM/PP2C Mn/Mg-dependent phosphatase families > clade D phosphatase
Actinidia chinensis, MapMan bin assignment (PLAZA 5.0)

Identifier: 18.4.25.2.4
Parent bin: Protein modification > phosphorylation > protein serine/threonine phosphatase superfamily > PPM/PP2C Mn/Mg-dependent phosphatase families

Genes assigned to this bin (15):
Actinidia00393, Actinidia04378, Actinidia07392, Actinidia12000, Actinidia17272, Actinidia17410, Actinidia18046, Actinidia19730, Actinidia22943, Actinidia25331, Actinidia29195, Actinidia32032, Actinidia34377, Actinidia38582, Actinidia40383
